# Lysine degradation - Acanthisitta chloris (rifleman)
KEGG pathway achl00310
Organism: Acanthisitta chloris (rifleman) (Eukaryotes > Animals > Birds > Passeriformes)
Derived from the reference map by orthology, which does not show that the pathway is active here.
Class: Metabolism > Amino acid metabolism

Lysine degradation, lysine => saccharopine => acetoacetyl-CoA (module M00032, partly present):
1. L-Lysine => N6-(L-1,3-Dicarboxypropyl)-L-lysine. N6-(L-1,3-Dicarboxypropyl)-L-lysine + NADP+ + H2O <=> L-Lysine + 2-Oxoglutarate + NADPH + H+ (R00716, EC 1.5.1.8). Catalysed by alpha-aminoadipic semialdehyde synthase: AASS (103803905).
2. N6-(L-1,3-Dicarboxypropyl)-L-lysine <=> L-2-Aminoadipate 6-semialdehyde. N6-(L-1,3-Dicarboxypropyl)-L-lysine + NAD+ + H2O <=> L-Glutamate + L-2-Aminoadipate 6-semialdehyde + NADH + H+ (R02313, EC 1.5.1.9). Catalysed by alpha-aminoadipic semialdehyde synthase: AASS.
3. L-2-Aminoadipate 6-semialdehyde => L-2-Aminoadipate. L-2-Aminoadipate 6-semialdehyde + NAD+ + H2O <=> L-2-Aminoadipate + NADH + H+ (R03102, EC 1.2.1.31). Catalysed by aldehyde dehydrogenase family 7 member A1: ALDH7A1 (103807113). Alternatively: L-2-Aminoadipate 6-semialdehyde + NADP+ + H2O <=> L-2-Aminoadipate + NADPH + H+ (R03103, EC 1.2.1.31). Catalysed by aldehyde dehydrogenase family 7 member A1: ALDH7A1.
4. L-2-Aminoadipate <=> 2-Oxoadipate. L-2-Aminoadipate + 2-Oxoglutarate <=> 2-Oxoadipate + L-Glutamate (R01939, EC 2.6.1.39). Catalysed by kynurenine/2-aminoadipate aminotransferase: AADAT (103798327).
5. 2-Oxoadipate + Enzyme N6-(lipoyl)lysine => [Dihydrolipoyllysine-residue succinyltransferase] S-glutaryldihydrolipoyllysine. 2-Oxoadipate + Enzyme N6-(lipoyl)lysine <=> [Dihydrolipoyllysine-residue succinyltransferase] S-glutaryldihydrolipoyllysine + CO2 (R01940, EC 1.2.4.-). Catalysed by 2-oxoadipate dehydrogenase E1 component: DHTKD1 (103802633). Alternatively: 2-Oxoadipate + Thiamin diphosphate <=> 4-Carboxy-1-hydroxybutyryl-ThPP + CO2 (R13166, EC 1.2.4.-). Catalysed by 2-oxoadipate dehydrogenase E1 component: DHTKD1. Then: 4-Carboxy-1-hydroxybutyryl-ThPP + Enzyme N6-(lipoyl)lysine <=> [Dihydrolipoyllysine-residue succinyltransferase] S-glutaryldihydrolipoyllysine + Thiamin diphosphate (R13167, EC 1.2.4.-). Catalysed by 2-oxoadipate dehydrogenase E1 component: DHTKD1.
6. [Dihydrolipoyllysine-residue succinyltransferase] S-glutaryldihydrolipoyllysine => Glutaryl-CoA. Glutaryl-CoA + Enzyme N6-(dihydrolipoyl)lysine <=> CoA + [Dihydrolipoyllysine-residue succinyltransferase] S-glutaryldihydrolipoyllysine (R02571, EC 2.3.1.61). Catalysed by 2-oxoglutarate dehydrogenase E2 component (dihydrolipoamide succinyltransferase): DLST (103808527).
- Alternative to steps 5-6: 2-Oxoadipate => Glutaryl-CoA. 2-Oxoadipate + CoA + NAD+ <=> Glutaryl-CoA + CO2 + NADH + H+ (R01933, EC 1.2.1.-). Catalysed by dihydrolipoyl dehydrogenase: DLD (103799818); 2-oxoglutarate dehydrogenase E2 component (dihydrolipoamide succinyltransferase): DLST; 2-oxoadipate dehydrogenase E1 component: DHTKD1.
7. New starting compound: Enzyme N6-(dihydrolipoyl)lysine => Enzyme N6-(lipoyl)lysine. Enzyme N6-(dihydrolipoyl)lysine + NAD+ <=> Enzyme N6-(lipoyl)lysine + NADH + H+ (R07618, EC 1.8.1.4). Catalysed by dihydrolipoyl dehydrogenase: DLD.
8. From the product of step 6: Glutaryl-CoA => Crotonoyl-CoA. Reaction R02488. No gene is listed for this step.
9. Crotonoyl-CoA => (S)-3-Hydroxybutanoyl-CoA. (S)-3-Hydroxybutanoyl-CoA <=> Crotonoyl-CoA + H2O (R03026, EC 4.2.1.17). Catalysed by enoyl-CoA hydratase: ECHS1 (103809630); enoyl-CoA hydratase / 3-hydroxyacyl-CoA dehydrogenase / 3,2-trans-enoyl-CoA isomerase: EHHADH (103804661); enoyl-CoA hydratase / long-chain 3-hydroxyacyl-CoA dehydrogenase: HADHA (103811379).
10. (S)-3-Hydroxybutanoyl-CoA <=> Acetoacetyl-CoA. (S)-3-Hydroxybutanoyl-CoA + NAD+ <=> Acetoacetyl-CoA + NADH + H+ (R01975, EC 1.1.1.35). Catalysed by 3-hydroxyacyl-CoA dehydrogenase: HADH (103808311); enoyl-CoA hydratase / 3-hydroxyacyl-CoA dehydrogenase / 3,2-trans-enoyl-CoA isomerase: EHHADH.

Further reactions:
- Acetoacetyl-CoA => Acetyl-CoA. 2 Acetyl-CoA <=> CoA + Acetoacetyl-CoA (R00238, EC 2.3.1.9). Catalysed by acetyl-CoA C-acetyltransferase: ACAT1 (103797196), ACAT2 (103808966).
- L-Pipecolate => (S)-2,3,4,5-Tetrahydropyridine-2-carboxylate. L-Pipecolate + Oxygen <=> (S)-2,3,4,5-Tetrahydropyridine-2-carboxylate + Hydrogen peroxide (R02204, EC 1.5.3.7). Catalysed by sarcosine oxidase / L-pipecolate oxidase: PIPOX (103800142).
- Protein lysine => Procollagen 5-hydroxy-L-lysine. Protein lysine + 2-Oxoglutarate + Oxygen <=> Procollagen 5-hydroxy-L-lysine + Succinate + CO2 (R03376, EC 1.14.11.4). Catalysed by procollagen-lysine,2-oxoglutarate 5-dioxygenase 1: PLOD1 (103800150); procollagen-lysine,2-oxoglutarate 5-dioxygenase 2: PLOD2 (103810917).
- Procollagen 5-hydroxy-L-lysine => 5-(D-Galactosyloxy)-L-lysine-procollagen. UDP-alpha-D-galactose + Procollagen 5-hydroxy-L-lysine <=> UDP + 5-(D-Galactosyloxy)-L-lysine-procollagen (R03380, EC 2.4.1.50). Catalysed by collagen beta-1,O-galactosyltransferase: 103804351.
- L-Hydroxylysine => 5-Phosphooxy-L-lysine. GTP + L-Hydroxylysine <=> GDP + 5-Phosphooxy-L-lysine (R03378, EC 2.7.1.81). Catalysed by hydroxylysine kinase: HYKK (103808929).
- 5-Phosphooxy-L-lysine => L-2-Aminoadipate 6-semialdehyde. 5-Phosphooxy-L-lysine + H2O <=> L-2-Aminoadipate 6-semialdehyde + Ammonia + Orthophosphate (R10270, EC 4.2.3.134). Catalysed by 5-phosphonooxy-L-lysine phospho-lyase: PHYKPL (103802152).
- Protein lysine => Protein N6-methyl-L-lysine. Protein lysine + S-Adenosyl-L-methionine <=> Protein N6-methyl-L-lysine + S-Adenosyl-L-homocysteine (R03875, EC 2.1.1.354, 2.1.1.355, 2.1.1.356, 2.1.1.357, 2.1.1.359, 2.1.1.360, 2.1.1.361, 2.1.1.364, 2.1.1.367, 2.1.1.370, 2.1.1.371, 2.1.1.60). Catalysed by [histone H3]-lysine9 N-methyltransferase (ecotropic virus integration site 1 protein): MECOM (103804100); [histone H3]-lysine4 N-trimethyltransferase MLL1: KMT2A (103803311); [histone H3]-lysine4 N-trimethyltransferase MLL3: KMT2C (103801933); [histone H3]-lysine4 N-trimethyltransferase MLL5: KMT2E (103805653); [histone H3]-lysine9 N-trimethyltransferase SUV39H: SUV39H2 (103809755); [histone H3]-lysine9 N-trimethyltransferase EHMT: 103807342; [histone H3]-lysine4 N-trimethyltransferase SETD1: SETD1B (103797867); [histone H3]-lysine36 N-trimethyltransferase: SETD2 (103808009); [histone H3]-lysine36 N-dimethyltransferase NSD2: NSD2 (103805741); [histone H3]-lysine4 N-dimethyltransferase / [histone H3]-lysine27 N-dimethyltransferase: NSD3 (103805547); [histone H3]-lysine4/36 N-trimethyltransferase SMYD: SMYD1 (103799707), SMYD2 (103804309); [histone H3]-lysine79 N-trimethyltransferase: 103797684; [histone H4]-lysine20 N-methyltransferase SETD8: KMT5A (103806489); [histone H3]-lysine27 N-trimethyltransferase EZH2: EZH2 (103805215); [histone H3]-lysine4 N-methyltransferase: SETD7 (103811991); [histone H3]-lysine9 N-trimethyltransferase PRDM2: PRDM2 (103803435); [histone H3]-lysine36 N-dimethyltransferase SETMAR: 103806418; [histone H3]-lysine27 N-trimethyltransferase EZH1: EZH1 (103801322); [histone H3]-lysine9 N-trimethyltransferase SETDB2: SETDB2 (103807705); calmodulin-lysine N-methyltransferase: CAMKMT (103806161); [histone H4]-lysine20 N-methyltransferase PRDM6: PRDM6 (103797331).
- Protein N6-methyl-L-lysine => Protein N6,N6-dimethyl-L-lysine. S-Adenosyl-L-methionine + Protein N6-methyl-L-lysine <=> S-Adenosyl-L-homocysteine + Protein N6,N6-dimethyl-L-lysine (R04866, EC 2.1.1.354, 2.1.1.355, 2.1.1.356, 2.1.1.357, 2.1.1.359, 2.1.1.360, 2.1.1.362, 2.1.1.370, 2.1.1.371, 2.1.1.60). Catalysed by [histone H3]-lysine4 N-trimethyltransferase MLL1: KMT2A; [histone H3]-lysine4 N-trimethyltransferase MLL3: KMT2C; [histone H3]-lysine4 N-trimethyltransferase MLL5: KMT2E; [histone H3]-lysine9 N-trimethyltransferase SUV39H: SUV39H2; [histone H3]-lysine9 N-trimethyltransferase EHMT: 103807342; [histone H3]-lysine4 N-trimethyltransferase SETD1: SETD1B; [histone H3]-lysine36 N-trimethyltransferase: SETD2; [histone H3]-lysine36 N-dimethyltransferase NSD2: NSD2; [histone H3]-lysine4 N-dimethyltransferase / [histone H3]-lysine27 N-dimethyltransferase: NSD3; [histone H3]-lysine4/36 N-trimethyltransferase SMYD: SMYD1, SMYD2; [histone H3]-lysine79 N-trimethyltransferase: 103797684; [histone H4]-N-methyl-L-lysine20 N-methyltransferase: KMT5B (103805574); [histone H3]-lysine27 N-trimethyltransferase EZH2: EZH2; [histone H3]-lysine9 N-trimethyltransferase PRDM2: PRDM2; [histone H3]-lysine36 N-dimethyltransferase SETMAR: 103806418; [histone H3]-lysine27 N-trimethyltransferase EZH1: EZH1; [histone H3]-lysine9 N-trimethyltransferase SETDB2: SETDB2; calmodulin-lysine N-methyltransferase: CAMKMT.
- Protein N6,N6-dimethyl-L-lysine => Protein N6,N6,N6-trimethyl-L-lysine. S-Adenosyl-L-methionine + Protein N6,N6-dimethyl-L-lysine <=> S-Adenosyl-L-homocysteine + Protein N6,N6,N6-trimethyl-L-lysine (R04867, EC 2.1.1.354, 2.1.1.355, 2.1.1.356, 2.1.1.359, 2.1.1.360, 2.1.1.60). Catalysed by [histone H3]-lysine4 N-trimethyltransferase MLL1: KMT2A; [histone H3]-lysine4 N-trimethyltransferase MLL3: KMT2C; [histone H3]-lysine4 N-trimethyltransferase MLL5: KMT2E; [histone H3]-lysine9 N-trimethyltransferase SUV39H: SUV39H2; [histone H3]-lysine9 N-trimethyltransferase EHMT: 103807342; [histone H3]-lysine4 N-trimethyltransferase SETD1: SETD1B; [histone H3]-lysine36 N-trimethyltransferase: SETD2; [histone H3]-lysine36 N-dimethyltransferase NSD2: NSD2; [histone H3]-lysine4 N-dimethyltransferase / [histone H3]-lysine27 N-dimethyltransferase: NSD3; [histone H3]-lysine4/36 N-trimethyltransferase SMYD: SMYD1, SMYD2; [histone H3]-lysine79 N-trimethyltransferase: 103797684; [histone H3]-lysine27 N-trimethyltransferase EZH2: EZH2; [histone H3]-lysine9 N-trimethyltransferase PRDM2: PRDM2; [histone H3]-lysine27 N-trimethyltransferase EZH1: EZH1; [histone H3]-lysine9 N-trimethyltransferase SETDB2: SETDB2; calmodulin-lysine N-methyltransferase: CAMKMT.
- N6,N6,N6-Trimethyl-L-lysine => (3S)-3-Hydroxy-N6,N6,N6-trimethyl-L-lysine. N6,N6,N6-Trimethyl-L-lysine + 2-Oxoglutarate + Oxygen <=> (3S)-3-Hydroxy-N6,N6,N6-trimethyl-L-lysine + Succinate + CO2 (R03451, EC 1.14.11.8). Catalysed by trimethyllysine dioxygenase: TMLHE (103797623).
- 4-Trimethylammoniobutanal => 4-Trimethylammoniobutanoate. 4-Trimethylammoniobutanal + NAD+ + H2O <=> 4-Trimethylammoniobutanoate + NADH + H+ (R03283, EC 1.2.1.3, 1.2.1.47). Catalysed by aldehyde dehydrogenase (NAD+): ALDH2 (103809511), 103811617; aldehyde dehydrogenase family 9 member A1: ALDH9A1 (103806597); aldehyde dehydrogenase family 7 member A1: ALDH7A1.
- 4-Trimethylammoniobutanoate => Carnitine. 4-Trimethylammoniobutanoate + 2-Oxoglutarate + Oxygen <=> Carnitine + Succinate + CO2 (R02397, EC 1.14.11.1). Catalysed by gamma-butyrobetaine dioxygenase: BBOX1 (103805854).
